A KEGG organism pathway
Organism: Acinetobacter dispersus (Prokaryotes > Bacteria > other Gammaproteobacteria > Acinetobacter)
Projected from a reference pathway through KEGG orthologs, so not all of it need apply to this organism.
Only part of this genome's gene assignments is listed here.

Reaction sequence 1 (genes listed for only part of it):
Step 1: L-Leucine <=> 4-Methyl-2-oxopentanoate. L-Leucine + 2-Oxoglutarate <=> 4-Methyl-2-oxopentanoate + L-Glutamate (R01090, EC 2.6.1.42). Catalysed by branched-chain amino acid aminotransferase: FPL17_17590.
Step 2: 4-Methyl-2-oxopentanoate + Enzyme N6-(lipoyl)lysine => [Dihydrolipoyllysine-residue (2-methylpropanoyl)transferase] S-(3-methylbutanoyl)dihydrolipoyllysine. Reaction R07601 then R07602.
Step 3: [Dihydrolipoyllysine-residue (2-methylpropanoyl)transferase] S-(3-methylbutanoyl)dihydrolipoyllysine => 3-Methylbutanoyl-CoA + Enzyme N6-(dihydrolipoyl)lysine. Reaction R04097.
Step 4: Enzyme N6-(dihydrolipoyl)lysine => Enzyme N6-(lipoyl)lysine. Enzyme N6-(dihydrolipoyl)lysine + NAD+ <=> Enzyme N6-(lipoyl)lysine + NADH + H+ (R07618, EC 1.8.1.4). Catalysed by dihydrolipoyl dehydrogenase: lpdA (FPL17_18855).
Step 5: From the product of step 3: 3-Methylbutanoyl-CoA => 3-Methylcrotonyl-CoA. 3-Methylbutanoyl-CoA + FAD <=> 3-Methylcrotonyl-CoA + FADH2 (R04095, EC 1.3.8.4, 1.3.8.7). Catalysed by acyl-CoA dehydrogenase: FPL17_06015, FPL17_14290, FPL17_17070; isovaleryl-CoA dehydrogenase: FPL17_02430.
Step 6: 3-Methylcrotonyl-CoA => 3-Methylglutaconyl-CoA. ATP + 3-Methylcrotonyl-CoA + HCO3- <=> ADP + Orthophosphate + 3-Methylglutaconyl-CoA (R04138, EC 6.4.1.4). Catalysed by 3-methylcrotonyl-CoA carboxylase alpha subunit: FPL17_02415; 3-methylcrotonyl-CoA carboxylase beta subunit: FPL17_02425.
Step 7: 3-Methylglutaconyl-CoA <=> (S)-3-Hydroxy-3-methylglutaryl-CoA. (S)-3-Hydroxy-3-methylglutaryl-CoA <=> 3-Methylglutaconyl-CoA + H2O (R02085, EC 4.2.1.18). Catalysed by methylglutaconyl-CoA hydratase: FPL17_02420.
Step 8: (S)-3-Hydroxy-3-methylglutaryl-CoA => Acetoacetate. (S)-3-Hydroxy-3-methylglutaryl-CoA <=> Acetyl-CoA + Acetoacetate (R01360, EC 4.1.3.4). Catalysed by hydroxymethylglutaryl-CoA lyase: FPL17_02410.

Further reactions:
Propanoyl-CoA => (S)-Methylmalonyl-CoA. ATP + Propanoyl-CoA + HCO3- <=> ADP + Orthophosphate + (S)-Methylmalonyl-CoA (R01859, EC 6.4.1.3). Catalysed by acetyl-CoA/propionyl-CoA/long-chain acyl-CoA carboxylase, biotin carboxylase, biotin carboxyl carrier protein: FPL17_01605.
(S)-2-Methylbutanoyl-CoA => 2-Methylbut-2-enoyl-CoA. (S)-2-Methylbutanoyl-CoA + Acceptor <=> 2-Methylbut-2-enoyl-CoA + Reduced acceptor (R03172, EC 1.3.8.1, 1.3.8.7). Catalysed by butyryl-CoA dehydrogenase: FPL17_13725; acyl-CoA dehydrogenase: FPL17_06015, FPL17_14290, FPL17_17070.
2-Methylbut-2-enoyl-CoA => (2S,3S)-3-Hydroxy-2-methylbutanoyl-CoA. (2S,3S)-3-Hydroxy-2-methylbutanoyl-CoA <=> 2-Methylbut-2-enoyl-CoA + H2O (R04204, EC 4.2.1.17). Catalysed by enoyl-CoA hydratase: FPL17_05960, FPL17_13720; 3-hydroxyacyl-CoA dehydrogenase / enoyl-CoA hydratase / 3-hydroxybutyryl-CoA epimerase / enoyl-CoA isomerase: fadB (FPL17_12680).
(2S,3S)-3-Hydroxy-2-methylbutanoyl-CoA <=> 2-Methylacetoacetyl-CoA. (2S,3S)-3-Hydroxy-2-methylbutanoyl-CoA + NAD+ <=> 2-Methylacetoacetyl-CoA + NADH + H+ (R04203, EC 1.1.1.35). Catalysed by 3-hydroxyacyl-CoA dehydrogenase / enoyl-CoA hydratase / 3-hydroxybutyryl-CoA epimerase / enoyl-CoA isomerase: fadB.
2-Methylacetoacetyl-CoA => Propanoyl-CoA + Acetyl-CoA. Propanoyl-CoA + Acetyl-CoA <=> CoA + 2-Methylacetoacetyl-CoA (R00927, EC 2.3.1.16). Catalysed by acetyl-CoA acyltransferase: fadA (FPL17_12685).
Acetyl-CoA <=> Acetoacetyl-CoA. 2 Acetyl-CoA <=> CoA + Acetoacetyl-CoA (R00238, EC 2.3.1.16, 2.3.1.9). Catalysed by acetyl-CoA C-acetyltransferase: FPL17_07330, FPL17_17920, FPL17_17985; acetyl-CoA acyltransferase: fadA.
2-Methylpropanoyl-CoA => 2-Methylprop-2-enoyl-CoA. 2-Methylpropanoyl-CoA + Acceptor <=> 2-Methylprop-2-enoyl-CoA + Reduced acceptor (R02661, EC 1.3.8.1, 1.3.8.7). Catalysed by butyryl-CoA dehydrogenase: FPL17_13725; acyl-CoA dehydrogenase: FPL17_06015, FPL17_14290, FPL17_17070.
2-Methylprop-2-enoyl-CoA => (S)-3-Hydroxyisobutyryl-CoA. 2-Methylprop-2-enoyl-CoA + H2O <=> (S)-3-Hydroxyisobutyryl-CoA (R04224, EC 4.2.1.17). Catalysed by enoyl-CoA hydratase: FPL17_05960, FPL17_13720; 3-hydroxyacyl-CoA dehydrogenase / enoyl-CoA hydratase / 3-hydroxybutyryl-CoA epimerase / enoyl-CoA isomerase: fadB.
(S)-3-Hydroxyisobutyrate <=> (S)-Methylmalonate semialdehyde. (S)-3-Hydroxyisobutyrate + NAD+ <=> (S)-Methylmalonate semialdehyde + NADH + H+ (R05066, EC 1.1.1.31). Catalysed by 3-hydroxyisobutyrate dehydrogenase: FPL17_05620, FPL17_13595, mmsB (FPL17_13735).
3-Methylcrotonyl-CoA <=> 3-Hydroxyisovaleryl-CoA. 3-Hydroxyisovaleryl-CoA <=> 3-Methylcrotonyl-CoA + H2O (R04137, EC 4.2.1.17). Catalysed by enoyl-CoA hydratase: FPL17_05960, FPL17_13720; 3-hydroxyacyl-CoA dehydrogenase / enoyl-CoA hydratase / 3-hydroxybutyryl-CoA epimerase / enoyl-CoA isomerase: fadB.
Acetoacetate <=> Acetoacetyl-CoA. Succinyl-CoA + Acetoacetate <=> Succinate + Acetoacetyl-CoA (R00410, EC 2.8.3.5). Catalysed by 3-oxoacid CoA-transferase subunit A: FPL17_18585; 3-oxoacid CoA-transferase subunit B: FPL17_18580.
L-Valine <=> 3-Methyl-2-oxobutanoic acid. L-Valine + 2-Oxoglutarate <=> 3-Methyl-2-oxobutanoic acid + L-Glutamate (R01214, EC 2.6.1.42). Catalysed by branched-chain amino acid aminotransferase: FPL17_17590.
2-Methyl-3-oxopropanoate => Propanoyl-CoA. 2-Methyl-3-oxopropanoate + CoA + NAD+ <=> Propanoyl-CoA + CO2 + NADH + H+ (R00922, EC 1.2.1.27). Catalysed by malonate-semialdehyde dehydrogenase (acetylating) / methylmalonate-semialdehyde dehydrogenase: FPL17_02475, FPL17_06475, FPL17_13740.
L-Isoleucine <=> (S)-3-Methyl-2-oxopentanoic acid. L-Isoleucine + 2-Oxoglutarate <=> (S)-3-Methyl-2-oxopentanoic acid + L-Glutamate (R02199, EC 2.6.1.42). Catalysed by branched-chain amino acid aminotransferase: FPL17_17590.
L-3-Aminoisobutanoate <=> (S)-Methylmalonate semialdehyde. L-Alanine + (S)-Methylmalonate semialdehyde <=> Pyruvate + L-3-Aminoisobutanoate (R04187, EC 2.6.1.18). Catalysed by beta-alanine--pyruvate transaminase: FPL17_02470.

The pathway described above: Valine, leucine and isoleucine degradation - Acinetobacter dispersus
KEGG pathway ads00280
Class: Metabolism > Amino acid metabolism
